Organism: Lotus japonicus
Source: MapMan bin assignment (MapMan store resource 543)

Genes assigned to this bin (6):
lotjagi3g1v0509800, lotjagi4g1v0353300, lotjagi5g1v0013300, lotjagi1g1v0753300, lotjagi1g1v0566100, lotjagi1g1v0421100

MapMan bin: Carbohydrate metabolism > starch metabolism > biosynthesis > ADP-glucose pyrophosphorylase complex > large subunit APL
Identifier: 3.2.2.3.1
Parent bin: Carbohydrate metabolism > starch metabolism > biosynthesis > ADP-glucose pyrophosphorylase complex
